Folate Metabolism in Shewanella benthica KT99
Subsystem of EMBL GEMs Shewanella benthica KT99, a genome-scale metabolic model of Shewanella benthica KT99. It holds 11 reactions and 11 genes.
The model file names no subsystems; reactions are grouped by the subsystem or pathway that their identifiers have in BiGG, VMH, KEGG or MetaCyc, so a group may be only a fragment of its pathway.

reaction | equation | compartment | EC | gene rule | PMID
AKP1: Alkaline phosphatase  Dihydroneopterin | 2-Amino-4-hydroxy-6-(erythro-1,2,3-trihydroxypropyl)dihydropteridine triphosphate + 3 H2O -> Dihydroneopterin + 2 H+ + 3 Phosphate | cytosol | 3.1.3.1 | WP_005497546.1 or WP_040571562.1 | -
GCALDD: Glycolaldehyde dehydrogenase | Glycolaldehyde + H2O + NAD+ -> Glycolate + 2 H+ + NADH | cytosol | 1.2.1.21 | - | -
GLYCL: Glycine Cleavage System | Glycine + NAD+ + 5,6,7,8-Tetrahydrofolate -> CO2 + 5,10-Methylenetetrahydrofolate + NADH + Ammonium | cytosol | 2.1.2.10 | WP_005495883.1 and WP_005495885.1 and WP_005495886.1 and WP_040571917.1 | -
MTHFD: Methylenetetrahydrofolate dehydrogenase (NADP) | 5,10-Methylenetetrahydrofolate + NADP+ <-> 5,10-Methenyltetrahydrofolate + NADPH | cytosol | 1.5.1.5 | WP_005502209.1 | -
MTHFC: Methenyltetrahydrofolate cyclohydrolase | H2O + 5,10-Methenyltetrahydrofolate <-> 10-Formyltetrahydrofolate + H+ | cytosol | 3.5.4.9 | WP_005502209.1 | -
THFAT: Tetrahydrofolate aminomethyltransferase | H2O + 5,10-Methenyltetrahydrofolate -> 5-Formyltetrahydrofolate + H+ | cytosol | 2.1.2.10 | WP_005498534.1 | -
FOMETRi: Aminomethyltransferase | 5-Formyltetrahydrofolate + H+ -> H2O + 5,10-Methenyltetrahydrofolate | cytosol | 2.1.2.10 | WP_005495874.1 | -
MTHFR2: 5,10-methylenetetrahydrofolate reductase (NADH) | 2 H+ + 5,10-Methylenetetrahydrofolate + NADH -> 5-Methyltetrahydrofolate + NAD+ | cytosol | 1.5.1.20 | WP_005500682.1 | -
MTHFR2_1: 5,10-methylenetetrahydrofolate reductase (NADH) | H+ + 5,10-Methylenetetrahydrofolate + NADH -> 5-Methyltetrahydrofolate + NAD+ | cytosol | 1.5.1.20 | WP_005500682.1 | -
DHFOR2: Dihydrofolate reductase | 7,8-Dihydrofolate + NADP+ <-> NADPH + Folate | cytosol | - | WP_005498611.1 | -
FOLR2: Folate reductase | NADPH + Folate -> 7,8-Dihydrofolate + NADP+ | cytosol | 1.5.1.3 | WP_005498611.1 | -

Genes: WP_005497546.1, WP_040571562.1, WP_005498611.1, WP_005495874.1, WP_005495883.1, WP_005495885.1, WP_005495886.1, WP_040571917.1, WP_005502209.1, WP_005500682.1, WP_005498534.1